Polypeptide chain elongation in Hirschia baltica ATCC 49814

Class: Protein biosynthesis. Proteins placed by automatic annotation (unreviewed entries).

Other members. Genes: efp (Hbal_0031, C6XKD5)
